Organism: Aegilops tauschii
Source: MapMan bin assignment (PLAZA 5.0)

Genes assigned to this bin (1):
- AET1Gv20253000

MapMan bin: Photosynthesis > photophosphorylation > chlororespiration > NADH dehydrogenase-like (NDH) complex > electron donor-binding subcomplex E > component NdhS
Identifier: 1.1.8.1.5.1
Parent bin: Photosynthesis > photophosphorylation > chlororespiration > NADH dehydrogenase-like (NDH) complex > electron donor-binding subcomplex E
